Lipopolysaccharide biosynthesis in Cyanobacterium stanieri (strain ATCC 29140 / PCC 7202)
Subsystem of Path2Models BMID000000142071, a genome-scale metabolic model of Cyanobacterium stanieri (strain ATCC 29140 / PCC 7202). It holds 6 reactions and 6 genes.
The model assigns no subsystems; reactions are grouped by the KEGG pathway of their KEGG reaction, so a group may be only a fragment of its pathway. Arrows are two-way because the pipeline did not curate directions.

- H(+) + lipid A disaccharide + UDP <=> UDP-2,3-bis(3-hydroxytetradecanoyl)-D-glucosamine(2-) + lipid X(2-) in the intracellular. UDP-2,3-bis(3-hydroxytetradecanoyl)glucosamine:2,3-bis-(3-hydroxytetradecanoyl)-alpha-D-glucosaminyl-1-phosphate 2,3-bis(3-hydroxytetradecanoyl)-glucosaminyltransferase (EC 2.4.1.182), encoded by Cyast_0813 or Cyast_0868.
- UDP-2,3-bis(3-hydroxytetradecanoyl)-D-glucosamine(2-) + holo-[acyl-carrier protein] <=> (3R)-3-Hydroxytetradecanoyl-[acyl-carrier protein] + UDP-3-O-[(3R)-3-hydroxytetradecanoyl]-D-glucosamine(1-) in the intracellular. (3R)-3-hydroxymyristoyl-[acyl-carrier protein]:UDP-3-O-[(3R)-3-hydroxymyristoyl]-alpha-D-glucosamine N-acetyltransferase (EC 2.3.1.191), encoded by Cyast_1973.
- UDP-3-O-[(3R)-3-hydroxytetradecanoyl]-N-acetyl-alpha-D-glucosamine + holo-[acyl-carrier protein] <=> (3R)-3-Hydroxytetradecanoyl-[acyl-carrier protein] + UDP-N-acetyl-alpha-D-glucosamine(2-) in the intracellular. (R)-3-Hydroxytetradecanoly-[acyl-carrier-protein]:UDP-N-acetyl-glucosamine 3-O-(3-hydroxytetradecanoyl)transferase (EC 2.3.1.129), encoded by Cyast_0391.
- H2O + UDP-3-O-[(3R)-3-hydroxytetradecanoyl]-N-acetyl-alpha-D-glucosamine <=> UDP-3-O-[(3R)-3-hydroxytetradecanoyl]-D-glucosamine(1-) + acetate in the intracellular. UDP-3-O-[(3R)-3-hydroxymyristoyl]-N-acetylglucosamine amidohydrolase (EC 3.5.1.108), encoded by Cyast_2618.
- D-glycero-beta-D-manno-heptose 1,7-bisphosphate + H2O <=> D-glycero-beta-D-manno-heptose 1-phosphate + phosphate in the intracellular. D-glycero-beta-D-manno-heptose 1,7-bisphosphate 7-phosphohydrolase (EC 3.1.3.82), encoded by Cyast_1189.
- H2O + D-glycero-alpha-D-manno-heptose 1,7-bisphosphate <=> D-glycero-alpha-D-manno-heptose 1-phosphate + phosphate in the intracellular. D-glycero-alpha-D-manno-heptose 1,7-bisphosphate 7-phosphohydrolase (EC 3.1.3.83), encoded by Cyast_1189.